A KEGG organism pathway
Organism: Kazachstania africana (Eukaryotes > Fungi > Ascomycetes > Saccharomycetes)
The steps and any description are KEGG's general ones. This genome's genes are matched to them by orthology.

Genes:
KAFR0B07020 (KAFR_0B07020): hypothetical protein [K01934; EC 6.3.3.2]
KAFR0B04020 (KAFR_0B04020): hypothetical protein [K00288; EC 1.5.1.5, 3.5.4.9, 6.3.4.3]
KAFR0C00240 (KAFR_0C00240): hypothetical protein [K00288; EC 1.5.1.5, 3.5.4.9, 6.3.4.3]
KAFR0A04630 (KAFR_0A04630): hypothetical protein [K25004; EC 1.5.1.53]
KAFR0H01590 (KAFR_0H01590): hypothetical protein [K25004; EC 1.5.1.53]
KAFR0B05630 (KAFR_0B05630): hypothetical protein [K05665; EC 7.6.2.3]
KAFR0C06510 (KAFR_0C06510): hypothetical protein [K05665; EC 7.6.2.3]
KAFR0I01300 (KAFR_0I01300): hypothetical protein [K05665; EC 7.6.2.3]
KAFR0F01460 (KAFR_0F01460): hypothetical protein [K05681]
KAFR0A03820 (KAFR_0A03820): hypothetical protein [K01930; EC 6.3.2.17]
KAFR0A03760 (KAFR_0A03760): hypothetical protein [K00287; EC 1.5.1.3]
KAFR0C03490 (KAFR_0C03490): hypothetical protein [K00600; EC 2.1.2.1]
KAFR0C04320 (KAFR_0C04320): hypothetical protein [K00600; EC 2.1.2.1]
KAFR0D00990 (KAFR_0D00990): hypothetical protein [K00600; EC 2.1.2.1]
KAFR0H00350 (KAFR_0H00350): hypothetical protein [K00560; EC 2.1.1.45]
KAFR0B00210 (KAFR_0B00210): hypothetical protein [K00547; EC 2.1.1.10]
KAFR0F04420 (KAFR_0F04420): hypothetical protein [K00547; EC 2.1.1.10]
KAFR0L00150 (KAFR_0L00150): hypothetical protein [K00547; EC 2.1.1.10]

Name of this pathway: Folate transport and metabolism - Kazachstania africana
KEGG pathway kaf04981
Class: Organismal Systems > Digestive system
